1-deoxy-D-xylulose 5-phosphate biosynthesis in endosymbiont of Riftia pachyptila (vent Ph05)

Class: Metabolic intermediate biosynthesis. Proteins placed by automatic annotation (unreviewed entries).

Sub-pathway: 1-deoxy-D-xylulose 5-phosphate from D-glyceraldehyde 3-phosphate and pyruvate
Step 1 of 1: 1-deoxy-D-xylulose-5-phosphate synthase (EC 2.2.1.7). Genes: dxs (Rifp1Sym_at00110, G2DBN6)
  D-glyceraldehyde 3-phosphate + pyruvate + H(+) = 1-deoxy-D-xylulose 5-phosphate + CO2 [RHEA:12605]
